Phytoene biosynthesis in Actinophytocola oryzae

Class: Carotenoid biosynthesis. Proteins placed by automatic annotation (unreviewed entries).

Other members. Genes: CLV71_102170 (A0A4R7W2J9)
